Hydrolases: acting on carbon-sulfur bonds (EC 3.13) in the metabolic network rhea_CHLTE of Chlorobaculum tepidum (strain ATCC 49652 / DSM 12025 / NBRC 103806 / TLS) (Chlorobium tepidum)

- adenosylhomocysteinase: S-adenosyl-L-homocysteine + H2O <=> adenosine + L-homocysteine [generic compartment 1]. Genes: CT0721. EC 3.13.2.1
